# Bacterial secretion system - Strawberry lethal yellows phytoplasma (CPA)
KEGG pathway nzs03070
Organism: Strawberry lethal yellows phytoplasma (CPA) (Prokaryotes > Bacteria > Mycoplasmatota > Phytoplasma)
Projected from a reference pathway through KEGG orthologs, so not all of it need apply to this organism.
Class: Environmental Information Processing > Membrane transport

[Genes]
  secY (SLY_0368): Preprotein translocase secY subunit [K03076]
  oxaA2 (SLY_0488): Membrane protein oxaA 2 precursor [K03217]
  secA (SLY_0349): Preprotein translocase secA subunit [K03070; EC 7.4.2.8]
  ftsY (SLY_1071): Cell division protein ftsY-like protein [K03110]
